# Thiamine metabolism - Nautilia profundicola
KEGG pathway nam00730
Organism: Nautilia profundicola (Prokaryotes > Bacteria > Campylobacterota > Nautilia)
Projected from a reference pathway through KEGG orthologs, so not all of it need apply to this organism.
Class: Metabolism > Metabolism of cofactors and vitamins

[Thiamine biosynthesis, archaea, AIR (+ NAD+) => TMP/TPP (module M00896, partly present)]
Step 1: Glycine + NAD+ => ADP-5-ethyl-4-methylthiazole-2-carboxylate. Reaction R12026. No gene is listed for this step.
Step 2: ADP-5-ethyl-4-methylthiazole-2-carboxylate => 2-(2-Carboxy-4-methylthiazol-5-yl)ethyl phosphate. Reaction R10711. No gene is listed for this step.
Step 3: New starting compound: Aminoimidazole ribotide => 4-Amino-2-methyl-5-(phosphooxymethyl)pyrimidine. Aminoimidazole ribotide + S-Adenosyl-L-methionine <=> 4-Amino-2-methyl-5-(phosphooxymethyl)pyrimidine + 5'-Deoxyadenosine + L-Methionine + Formate + CO (R03472, EC 4.1.99.17). Catalysed by phosphomethylpyrimidine synthase: thiC (NAMH_0346).
Step 4: 4-Amino-2-methyl-5-(phosphooxymethyl)pyrimidine => 4-Amino-5-hydroxymethyl-2-methylpyrimidine diphosphate. Reaction R04509. No gene is listed for this step.
Step 5: 4-Amino-5-hydroxymethyl-2-methylpyrimidine diphosphate + 2-(2-Carboxy-4-methylthiazol-5-yl)ethyl phosphate => Thiamin monophosphate. 4-Amino-5-hydroxymethyl-2-methylpyrimidine diphosphate + 2-(2-Carboxy-4-methylthiazol-5-yl)ethyl phosphate <=> Thiamin monophosphate + Diphosphate + CO2 (R10712, EC 2.5.1.3). Catalysed by thiamine-phosphate pyrophosphorylase: NAMH_0050.
Step 6: Thiamin monophosphate => Thiamin diphosphate. ATP + Thiamin monophosphate <=> ADP + Thiamin diphosphate (R00617, EC 2.7.4.16). Catalysed by thiamine-monophosphate kinase: NAMH_1119.

[Further reactions]
  1-Deoxy-D-xylulose 5-phosphate + Iminoglycine + Thiocarboxy-[sulfur-carrier protein] => 2-[(2R,5Z)-2-Carboxy-4-methylthiazol-5(2H)-ylidene]ethyl phosphate. 1-Deoxy-D-xylulose 5-phosphate + Iminoglycine + Thiocarboxy-[sulfur-carrier protein] <=> 2-[(2R,5Z)-2-Carboxy-4-methylthiazol-5(2H)-ylidene]ethyl phosphate + Sulfur-carrier protein + 2 H2O (R10247, EC 2.8.1.10). Catalysed by thiazole synthase: thiG (NAMH_0083).
  4-Amino-5-hydroxymethyl-2-methylpyrimidine diphosphate + 4-Methyl-5-(2-phosphooxyethyl)thiazole => Thiamin monophosphate. 4-Amino-5-hydroxymethyl-2-methylpyrimidine diphosphate + 4-Methyl-5-(2-phosphooxyethyl)thiazole <=> Diphosphate + Thiamin monophosphate (R03223, EC 2.5.1.3). Catalysed by thiamine-phosphate pyrophosphorylase: NAMH_0050.
  Thiamin diphosphate => Thiamin triphosphate. Thiamin diphosphate + ADP <=> Thiamin triphosphate + AMP (R11319, EC 2.7.4.3). Catalysed by adenylate kinase: NAMH_1047.
  D-Glyceraldehyde 3-phosphate + Pyruvate => 1-Deoxy-D-xylulose 5-phosphate. Pyruvate + D-Glyceraldehyde 3-phosphate <=> 1-Deoxy-D-xylulose 5-phosphate + CO2 (R05636, EC 2.2.1.7). Catalysed by 1-deoxy-D-xylulose-5-phosphate synthase: dxs (NAMH_1098).
  [Enzyme]-cysteine + L-Cysteine => [Enzyme]-S-sulfanylcysteine. [Enzyme]-cysteine + L-Cysteine <=> [Enzyme]-S-sulfanylcysteine + L-Alanine (R07460, EC 2.8.1.7). Catalysed by cysteine desulfurase: NAMH_0812.
